Carbohydrate-active enzymes of one genome, by CAZy family (locus or protein name [GenBank protein]).
Glycoside Hydrolases (GH) in 99 proteins; GlycosylTransferases (GT) in 34 proteins; Polysaccharide Lyases (PL) in 12 proteins; Carbohydrate Esterases (CE) in 14 proteins; Carbohydrate-Binding Modules (CBM) in 6 proteins

GH2 (12): EM6_2572 [BBF81955.1]; EM6_1361 [BBF80776.1]; EM6_3194 [BBF82553.1]; EM6_2593 (fragment) [BBF81974.1]; EM6_3198 [BBF82557.1]; EM6_3207 [BBF82566.1]; EM6_2250 [BBF81648.1]; EM6_1302 [BBF80717.1]; EM6_0530 [BBF79953.1]; EM6_0697 [BBF80119.1]; EM6_0696 [BBF80118.1]; EM6_2571 [BBF81954.1]
GH3 (7): EM6_2584 (fragment) [BBF81965.1]; EM6_1318 [BBF80733.1]; EM6_0316 [BBF79745.1]; EM6_0675 [BBF80097.1]; EM6_0356 [BBF79784.1]; EM6_0706 [BBF80128.1]; EM6_0531 [BBF79954.1]
GH5 (2): EM6_2592 [BBF81973.1]; EM6_2786 [BBF82157.1]
GH5+CBM85 (1): EM6_2485 [BBF81876.1]
GH9 (1): EM6_3028 [BBF82391.1]
GH10 (3): EM6_2141 [BBF81540.1]; EM6_2345 [BBF81737.1]; EM6_2097 [BBF81496.1]
GH13 (2): EM6_1166 [BBF80582.1]; EM6_0689 [BBF80111.1]
GH15 (2): EM6_1389 [BBF80804.1]; EM6_2510 [BBF81894.1]
GH16 (1): EM6_2301 [BBF81699.1]
GH18+CE4+GT2 (1): EM6_0634 [BBF80056.1]
GH19 (2): EM6_1016 [BBF80432.1]; EM6_0242 [BBF79673.1]
GH20 (1): EM6_2300 [BBF81698.1]
GH23 (6): EM6_0976 [BBF80394.1]; EM6_2885 [BBF82253.1]; EM6_3092 [BBF82455.1]; EM6_0500 [BBF79923.1]; EM6_0846 [BBF80267.1]; EM6_0652 [BBF80074.1]
GH24 (1): muramidase (SpmX; EM6_0389) [BBF79816.1]
GH27 (2): EM6_3176 [BBF82535.1]; EM6_0304 [BBF79734.1]
GH27+CBM51 (1): EM6_2346 [BBF81738.1]
GH28 (4): EM6_1768 [BBF81172.1]; EM6_3200 [BBF82559.1]; EM6_2103 [BBF81502.1]; EM6_2034 [BBF81435.1]
GH29 (3): EM6_1288 [BBF80703.1]; EM6_3203 [BBF82562.1]; EM6_0536 [BBF79959.1]
GH31 (2): EM6_3204 [BBF82563.1]; EM6_0759 [BBF80181.1]
GH35 (3): EM6_2771 [BBF82143.1]; EM6_0760 [BBF80182.1]; EM6_0532 [BBF79955.1]
GH39 (2): EM6_2589 [BBF81970.1]; EM6_1303 [BBF80718.1]
GH43 (4): EM6_3206 [BBF82565.1]; EM6_3381 [BBF82740.1]; EM6_0854 [BBF80275.1]; EM6_0852 [BBF80273.1]
GH43+CBM91 (3): EM6_2568 [BBF81951.1]; EM6_2142 [BBF81541.1]; EM6_0831 [BBF80252.1]
GH43+GH35 (1): EM6_2009 [BBF81411.1]
GH51 (2): EM6_3205 [BBF82564.1]; EM6_2508 [BBF81892.1]
GH53 (1): EM6_0692 [BBF80114.1]
GH67 (1): EM6_2314 [BBF81712.1]
GH74 (1): neuraminidase [BBF82729.1]
GH78 (1): EM6_1806 [BBF81209.1]
GH84 (1): EM6_0538 [BBF79961.1]
GH89 (1): EM6_3210 (fragment) [BBF82569.1]
GH92 (3): EM6_3389 [BBF82748.1]; EM6_3197 [BBF82556.1]; EM6_0534 [BBF79957.1]
GH94 (1): EM6_0628 [BBF80050.1]
GH97 (2): EM6_1351 [BBF80766.1]; EM6_0856 [BBF80277.1]
GH102 (1): EM6_1759 [BBF81163.1]
GH103 (1): EM6_0985 [BBF80401.1]
GH105 (4): EM6_2035 [BBF81436.1]; EM6_3187 [BBF82546.1]; EM6_2010 [BBF81412.1]; EM6_3361 [BBF82720.1]
GH115 (2): EM6_3199 [BBF82558.1]; EM6_2573 [BBF81956.1]
GH125 (1): EM6_0533 [BBF79956.1]
GH130 (1): EM6_2188 [BBF81586.1]
GH142 (1): EM6_0851 (fragment) [BBF80272.1]
GH144 (1): EM6_0709 [BBF80131.1]
GH146 (3): EM6_0658 [BBF80080.1]; EM6_0863 [BBF80284.1]; EM6_0629 [BBF80051.1]
GH154 (1): EM6_3360 [BBF82719.1]
GH159 (1): EM6_0593 [BBF80015.1]
GT1 (1): EM6_0423 [BBF79849.1]
GT2 (11): EM6_2889 [BBF82257.1]; EM6_1196 [BBF80612.1]; EM6_3096 [BBF82459.1]; EM6_1988 [BBF81390.1]; EM6_2064 [BBF81465.1]; EM6_3093 [BBF82456.1]; EM6_2795 [BBF82166.1]; EM6_1958 [BBF81360.1]; EM6_3124 [BBF82483.1]; EM6_1470 [BBF80877.1]; EM6_0277 [BBF79707.1]
GT4 (6): EM6_1639 [BBF81044.1]; EM6_2419 [BBF81811.1]; EM6_1728 [BBF81133.1]; EM6_2187 [BBF81585.1]; EM6_2076 [BBF81475.1]; EM6_0342 [BBF79770.1]
GT9 (1): EM6_0406 [BBF79832.1]
GT20 (1): EM6_2511 [BBF81895.1]
GT26 (1): EM6_1555 [BBF80961.1]
GT28 (1): EM6_0244 [BBF79675.1]
GT30 (1): EM6_3172 [BBF82531.1]
GT51 (4): EM6_1537 [BBF80943.1]; EM6_1890 [BBF81293.1]; EM6_1733 [BBF81138.1]; EM6_2905 [BBF82273.1]
GT119 (2): EM6_0326 [BBF79755.1]; EM6_0243 [BBF79674.1]
GTnc (4): EM6_1965 [BBF81367.1]; EM6_1959 [BBF81361.1]; EM6_2019 [BBF81420.1]; EM6_0619 [BBF80041.1]
PL1 (1): EM6_0635 [BBF80057.1]
PL10 (4): EM6_2356 [BBF81748.1]; EM6_3189 [BBF82548.1]; EM6_2598 [BBF81979.1]; EM6_0631 [BBF80053.1]
PL11 (1): EM6_1621 [BBF81027.1]
PL22 (1): EM6_1626 [BBF81032.1]
PL26 (1): EM6_1619 [BBF81025.1]
PL38 (2): EM6_3366 (fragment) [BBF82725.1]; EM6_3365 (fragment) [BBF82724.1]
PL40 (1): EM6_0832 [BBF80253.1]
PL42 (1): EM6_3353 [BBF82712.1]
CE2 (1): EM6_2498 [BBF81888.1]
CE4 (2): EM6_2520 [BBF81904.1]; EM6_1360 [BBF80775.1]
CE8 (2): EM6_2570 [BBF81953.1]; EM6_2235 [BBF81633.1]
CE9 (1): EM6_1051 [BBF80467.1]
CE11 (1): EM6_0896 (fragment) [BBF80317.1]
CE12 (3): EM6_2569 [BBF81952.1]; EM6_2007 [BBF81409.1]; EM6_1346 [BBF80761.1]
CE20 (3): EM6_1059 [BBF80475.1]; EM6_1287 [BBF80702.1]; EM6_0623 [BBF80045.1]
CBM50 (1): EM6_0543 [BBF79966.1]

The entry described above is Asticcacaulis excentricus M6.